A KEGG organism pathway
Organism: Herbinix luporum (Prokaryotes > Bacteria > Clostridia > Herbinix)
The steps and any description are KEGG's general ones. This genome's genes are matched to them by orthology.

Genes:
  eno (SD1D_0693): Enolase [K01689; EC 4.2.1.11]
  pnp (SD1D_0921): Polyribonucleotide nucleotidyltransferase [K00962; EC 2.7.7.8]
  rnr (SD1D_1704): Ribonuclease R [K12573; EC 3.1.13.1]
  cshA (SD1D_2327): DEAD-box ATP-dependent RNA helicase CshA [K05592; EC 5.6.2.7]
  rho (SD1D_2122): Transcription termination factor Rho [K03628]
  rny (SD1D_1070): Ribonuclease Y [K18682; EC 3.1.-.-]
  rnjA (SD1D_1616): Ribonuclease J 1 [K12574; EC 3.1.-.-]
  pfkA (SD1D_0392): 6-phosphofructokinase [K00850; EC 2.7.1.11]
  dnaK (SD1D_1035): Chaperone protein DnaK [K04043]
  groL (SD1D_1965): 60 kDa chaperonin [K04077; EC 5.6.1.7]

Name of this pathway: RNA degradation - Herbinix luporum
KEGG pathway hsd03018
Class: Genetic Information Processing > Folding, sorting and degradation
